# Vesicle trafficking > multi-pathway trafficking regulation > target membrane fusion > SNARE membrane fusion complexes > R-type SNARE longin components > VAMP7-group component

Organism: Spirodela polyrhiza
Source: MapMan bin assignment (MapMan store resource 545)

Genes assigned to this bin (8):
- spipo13g0004200
- spipo9g0038000
- spipo25g0001400
- spipo3g0038000
- spipo8g0066900
- spipo5g0033000
- spipo18g0034800
- spipo13g0003200

Identifier: 22.5.3.1.5.1
Parent bin: Vesicle trafficking > multi-pathway trafficking regulation > target membrane fusion > SNARE membrane fusion complexes > R-type SNARE longin components
